Organism: Lotus japonicus
Source: MapMan bin assignment (MapMan store resource 543)

SAM-dependent carboxyl methyltransferase (1):
lotjagi5g1v0012900

Jasmonoyl-amino synthetase (2):
lotjagi1g1v0790400, lotjagi3g1v0392800

Jasmonoyl-amino carboxylase (1):
lotjagi3g1v0175100

Jasmonoyl-amino hydroxylase (1):
lotjagi1g1v0624000

Oxidase (4):
lotjagi1g1v0077100, lotjagi1g1v0441800, lotjagi3g1v0208100, lotjagi6g1v0076100

MapMan bin: Phytohormone action > jasmonic acid > conjugation and degradation
Identifier: 11.7.3
Parent bin: Phytohormone action > jasmonic acid
Child terms with annotated genes: Phytohormone action > jasmonic acid > conjugation and degradation > SAM-dependent carboxyl methyltransferase (JMT) (1); Phytohormone action > jasmonic acid > conjugation and degradation > jasmonoyl-amino acid synthetase (JAR1) (2); Phytohormone action > jasmonic acid > conjugation and degradation > jasmonoyl-amino acid carboxylase (CYP94C) (1); Phytohormone action > jasmonic acid > conjugation and degradation > jasmonoyl-amino acid hydroxylase (CYP94B) (1); Phytohormone action > jasmonic acid > conjugation and degradation > jasmonic acid oxidase (JOX/JAO) (4)
